Pathway: Ubiquinone and other terpenoid-quinone biosynthesis - Rickettsia parkeri
KEGG pathway rpp00130
Organism: Rickettsia parkeri (Prokaryotes > Bacteria > Alphaproteobacteria > Rickettsia)
Genes are placed on KEGG's reference pathway by orthology. The organism may not use every step.
Class: Metabolism > Metabolism of cofactors and vitamins

[Ubiquinone biosynthesis, prokaryotes, chorismate (+ polyprenyl-PP) => ubiquinol (module M00117, partly present)]
1. Chorismate <=> 4-Hydroxybenzoate. Reaction R01302. No gene is listed for this step.
2. 4-Hydroxybenzoate + all-trans-Polyprenyl diphosphate => 4-Hydroxy-3-polyprenylbenzoate. all-trans-Polyprenyl diphosphate + 4-Hydroxybenzoate <=> 4-Hydroxy-3-polyprenylbenzoate + Diphosphate (R05000, EC 2.5.1.39). Catalysed by 4-hydroxybenzoate polyprenyltransferase: ubiA (MC1_05880).
3. 4-Hydroxy-3-polyprenylbenzoate => 2-Polyprenylphenol. 2-Polyprenylphenol + CO2 <=> 4-Hydroxy-3-polyprenylbenzoate (R04985, EC 4.1.1.98). Catalysed by 4-hydroxy-3-polyprenylbenzoate decarboxylase: MC1_07030; flavin prenyltransferase: MC1_04505.
4. 2-Polyprenylphenol => 2-Polyprenyl-6-hydroxyphenol. Reaction R08768. No gene is listed for this step.
5. 2-Polyprenyl-6-hydroxyphenol => 2-Polyprenyl-6-methoxyphenol. 2-Polyprenyl-6-hydroxyphenol + S-Adenosyl-L-methionine <=> 2-Polyprenyl-6-methoxyphenol + S-Adenosyl-L-homocysteine (R08769, EC 2.1.1.222). Catalysed by 2-polyprenyl-6-hydroxyphenyl methylase / 3-demethylubiquinone-9 3-methyltransferase: MC1_05370.
6. 2-Polyprenyl-6-methoxyphenol => 2-Methoxy-6-all-trans-polyprenyl-1,4-benzoquinol. 2-Polyprenyl-6-methoxyphenol + Oxygen <=> 2-Methoxy-6-all-trans-polyprenyl-1,4-benzoquinol + H2O (R12658, EC 1.14.13.-). Catalysed by 2-octaprenyl-6-methoxyphenol hydroxylase: MC1_04775.
7. 2-Methoxy-6-all-trans-polyprenyl-1,4-benzoquinol => 5-Methoxy-2-methyl-3-(all-trans-polyprenyl)benzene-1,4-diol. S-Adenosyl-L-methionine + 2-Methoxy-6-all-trans-polyprenyl-1,4-benzoquinol <=> S-Adenosyl-L-homocysteine + 5-Methoxy-2-methyl-3-(all-trans-polyprenyl)benzene-1,4-diol (R09737, EC 2.1.1.201). Catalysed by demethylmenaquinone methyltransferase / 2-methoxy-6-polyprenyl-1,4-benzoquinol methylase: ubiE (MC1_05790).
8. 5-Methoxy-2-methyl-3-(all-trans-polyprenyl)benzene-1,4-diol => 3-Demethylubiquinol. 5-Methoxy-2-methyl-3-(all-trans-polyprenyl)benzene-1,4-diol + Reduced acceptor + Oxygen <=> 3-Demethylubiquinol + Acceptor + H2O (R12067, EC 1.14.99.60). Catalysed by 3-demethoxyubiquinol 3-hydroxylase: MC1_01355.
9. 3-Demethylubiquinol => Ubiquinol. S-Adenosyl-L-methionine + 3-Demethylubiquinol <=> S-Adenosyl-L-homocysteine + Ubiquinol (R12657, EC 2.1.1.64). Catalysed by 2-polyprenyl-6-hydroxyphenyl methylase / 3-demethylubiquinone-9 3-methyltransferase: MC1_05370.

[Further reactions]
- Demethylmenaquinol => Menaquinol. Demethylmenaquinol + S-Adenosyl-L-methionine <=> Menaquinol + S-Adenosyl-L-homocysteine (R09736, EC 2.1.1.163). Catalysed by demethylmenaquinone methyltransferase / 2-methoxy-6-polyprenyl-1,4-benzoquinol methylase: ubiE.
- Links 2-Polyprenyl-3-methyl-6-methoxy-1,4-benzoquinone and 2-Polyprenyl-3-methyl-5-hydroxy-6-methoxy-1,4-benzoquinone. 2-Polyprenyl-3-methyl-6-methoxy-1,4-benzoquinone + Reduced acceptor + Oxygen <=> 2-Polyprenyl-3-methyl-5-hydroxy-6-methoxy-1,4-benzoquinone + Acceptor + H2O (R08775, EC 1.14.13.-). Catalysed by 3-demethoxyubiquinol 3-hydroxylase: MC1_01355.
- 2-Polyprenyl-6-methoxyphenol + Oxygen <=> 2-Polyprenyl-6-methoxy-1,4-benzoquinone + H2O (R08773, EC 1.14.13.-). Catalysed by 2-octaprenyl-6-methoxyphenol hydroxylase: MC1_04775.
- 2-Polyprenyl-6-methoxy-1,4-benzoquinone + S-Adenosyl-L-methionine <=> 2-Polyprenyl-3-methyl-6-methoxy-1,4-benzoquinone + S-Adenosyl-L-homocysteine (R08774). Catalysed by demethylmenaquinone methyltransferase / 2-methoxy-6-polyprenyl-1,4-benzoquinol methylase: ubiE.
